Purine metabolism - Enterococcus silesiacus
KEGG pathway ess00230
Organism: Enterococcus silesiacus (Prokaryotes > Bacteria > Bacilli > Enterococcus)
Genes are placed on KEGG's reference pathway by orthology. The organism may not use every step.
Class: Metabolism > Nucleotide metabolism

[De novo purine biosynthesis, PRPP + glutamine => IMP (module M00048, complete in this genome)]
1. 5-Phospho-alpha-D-ribose 1-diphosphate + L-Glutamine => 5-Phosphoribosylamine. 5-Phosphoribosylamine + Diphosphate + L-Glutamate <=> L-Glutamine + 5-Phospho-alpha-D-ribose 1-diphosphate + H2O (R01072, EC 2.4.2.14). Catalysed by amidophosphoribosyltransferase: ATZ33_05680.
2. 5-Phosphoribosylamine => 5'-Phosphoribosylglycinamide. ATP + 5-Phosphoribosylamine + Glycine <=> ADP + Orthophosphate + 5'-Phosphoribosylglycinamide (R04144, EC 6.3.4.13). Catalysed by phosphoribosylamine---glycine ligase: ATZ33_05660.
3. 5'-Phosphoribosylglycinamide => 5'-Phosphoribosyl-N-formylglycinamide. 10-Formyltetrahydrofolate + 5'-Phosphoribosylglycinamide <=> Tetrahydrofolate + 5'-Phosphoribosyl-N-formylglycinamide (R04325, EC 2.1.2.2). Catalysed by phosphoribosylglycinamide formyltransferase 1: ATZ33_05670.
4. 5'-Phosphoribosyl-N-formylglycinamide => 2-(Formamido)-N1-(5'-phosphoribosyl)acetamidine. ATP + 5'-Phosphoribosyl-N-formylglycinamide + L-Glutamine + H2O <=> ADP + Orthophosphate + 2-(Formamido)-N1-(5'-phosphoribosyl)acetamidine + L-Glutamate (R04463, EC 6.3.5.3). Catalysed by phosphoribosylformylglycinamidine synthase subunit PurS: ATZ33_05695; phosphoribosylformylglycinamidine synthase subunit PurQ / glutaminase: ATZ33_05690; phosphoribosylformylglycinamidine synthase subunit PurL: ATZ33_05685.
5. 2-(Formamido)-N1-(5'-phosphoribosyl)acetamidine => Aminoimidazole ribotide. ATP + 2-(Formamido)-N1-(5'-phosphoribosyl)acetamidine <=> ADP + Orthophosphate + Aminoimidazole ribotide (R04208, EC 6.3.3.1). Catalysed by phosphoribosylformylglycinamidine cyclo-ligase: ATZ33_05675.
6. Aminoimidazole ribotide => 5-Carboxyamino-1-(5-phospho-D-ribosyl)imidazole. ATP + Aminoimidazole ribotide + HCO3- <=> ADP + Orthophosphate + 5-Carboxyamino-1-(5-phospho-D-ribosyl)imidazole (R07404, EC 6.3.4.18). Catalysed by 5-(carboxyamino)imidazole ribonucleotide synthase: ATZ33_05720.
7. 5-Carboxyamino-1-(5-phospho-D-ribosyl)imidazole <=> 1-(5-Phospho-D-ribosyl)-5-amino-4-imidazolecarboxylate (R07405, EC 5.4.99.18). Catalysed by 5-(carboxyamino)imidazole ribonucleotide mutase: ATZ33_05725.
8. 1-(5-Phospho-D-ribosyl)-5-amino-4-imidazolecarboxylate <=> 1-(5'-Phosphoribosyl)-5-amino-4-(N-succinocarboxamide)-imidazole. ATP + 1-(5-Phospho-D-ribosyl)-5-amino-4-imidazolecarboxylate + L-Aspartate <=> ADP + Orthophosphate + 1-(5'-Phosphoribosyl)-5-amino-4-(N-succinocarboxamide)-imidazole (R04591, EC 6.3.2.6). Catalysed by phosphoribosylaminoimidazole-succinocarboxamide synthase: ATZ33_05700.
9. 1-(5'-Phosphoribosyl)-5-amino-4-(N-succinocarboxamide)-imidazole <=> 1-(5'-Phosphoribosyl)-5-amino-4-imidazolecarboxamide. 1-(5'-Phosphoribosyl)-5-amino-4-(N-succinocarboxamide)-imidazole <=> Fumarate + 1-(5'-Phosphoribosyl)-5-amino-4-imidazolecarboxamide (R04559, EC 4.3.2.2). Catalysed by adenylosuccinate lyase: ATZ33_05715.
10. 1-(5'-Phosphoribosyl)-5-amino-4-imidazolecarboxamide => 1-(5'-Phosphoribosyl)-5-formamido-4-imidazolecarboxamide. 10-Formyltetrahydrofolate + 1-(5'-Phosphoribosyl)-5-amino-4-imidazolecarboxamide <=> Tetrahydrofolate + 1-(5'-Phosphoribosyl)-5-formamido-4-imidazolecarboxamide (R04560, EC 2.1.2.3). Catalysed by phosphoribosylaminoimidazolecarboxamide formyltransferase / IMP cyclohydrolase: purH (ATZ33_05665).
11. 1-(5'-Phosphoribosyl)-5-formamido-4-imidazolecarboxamide <=> IMP. IMP + H2O <=> 1-(5'-Phosphoribosyl)-5-formamido-4-imidazolecarboxamide (R01127, EC 3.5.4.10). Catalysed by phosphoribosylaminoimidazolecarboxamide formyltransferase / IMP cyclohydrolase: purH.

[Guanine ribonucleotide biosynthesis, IMP => GDP,GTP (module M00050, complete in this genome)]
1. IMP => Xanthosine 5'-phosphate. IMP + NAD+ + H2O <=> Xanthosine 5'-phosphate + NADH + H+ (R01130, EC 1.1.1.205). Catalysed by IMP dehydrogenase: ATZ33_13970.
2. Xanthosine 5'-phosphate => GMP. ATP + Xanthosine 5'-phosphate + Ammonia <=> AMP + Diphosphate + GMP (R01230, EC 6.3.5.2). Catalysed by GMP synthase (glutamine-hydrolysing): ATZ33_11775. Alternatively: ATP + Xanthosine 5'-phosphate + L-Glutamine + H2O <=> AMP + Diphosphate + GMP + L-Glutamate (R01231, EC 6.3.5.2). Catalysed by GMP synthase (glutamine-hydrolysing): ATZ33_11775.
3. GMP <=> GDP. ATP + GMP <=> ADP + GDP (R00332, EC 2.7.4.8). Catalysed by guanylate kinase: ATZ33_07115, ATZ33_12830.
4. GDP <=> GTP. ATP + GDP <=> ADP + GTP (R00330, EC 2.7.4.6). Catalysed by nucleoside-diphosphate kinase: ATZ33_12665.

[Adenine ribonucleotide biosynthesis, IMP => ADP,ATP (module M00049, complete in this genome)]
1. IMP => N6-(1,2-Dicarboxyethyl)-AMP. GTP + IMP + L-Aspartate <=> GDP + Orthophosphate + N6-(1,2-Dicarboxyethyl)-AMP (R01135, EC 6.3.4.4). Catalysed by adenylosuccinate synthase: ATZ33_13465.
2. N6-(1,2-Dicarboxyethyl)-AMP => AMP. N6-(1,2-Dicarboxyethyl)-AMP <=> Fumarate + AMP (R01083, EC 4.3.2.2). Catalysed by adenylosuccinate lyase: ATZ33_05715.
3. AMP <=> ADP. ATP + AMP <=> 2 ADP (R00127, EC 2.7.4.3). Catalysed by adenylate kinase: ATZ33_11335.
4. ADP <=> ATP. ATP + NDP <=> ADP + Nucleoside triphosphate (R00331, EC 2.7.4.6). Catalysed by nucleoside-diphosphate kinase: ATZ33_12665.

[Deoxyribonucleotide biosynthesis, ADP/GDP/CDP/UDP => dATP/dGTP/dCTP/dUTP (module M00053, complete in this genome)]
1. ADP => dADP. dADP + Thioredoxin disulfide + H2O <=> Thioredoxin + ADP (R02017, EC 1.17.4.1). Catalysed by ribonucleoside-diphosphate reductase alpha chain: ATZ33_09665; ribonucleoside-diphosphate reductase beta chain: ATZ33_09670.
2. dADP <=> dATP. ATP + dADP <=> ADP + dATP (R01137, EC 2.7.4.6). Catalysed by nucleoside-diphosphate kinase: ATZ33_12665.
3. New starting compound: GDP => dGDP. dGDP + Thioredoxin disulfide + H2O <=> GDP + Thioredoxin (R02019, EC 1.17.4.1). Catalysed by ribonucleoside-diphosphate reductase alpha chain: ATZ33_09665; ribonucleoside-diphosphate reductase beta chain: ATZ33_09670.
4. dGDP <=> dGTP. ATP + dGDP <=> ADP + dGTP (R01857, EC 2.7.4.6). Catalysed by nucleoside-diphosphate kinase: ATZ33_12665.
5. New starting compound: CDP => dCDP. dCDP + Thioredoxin disulfide + H2O <=> Thioredoxin + CDP (R02024, EC 1.17.4.1). Catalysed by ribonucleoside-diphosphate reductase alpha chain: ATZ33_09665; ribonucleoside-diphosphate reductase beta chain: ATZ33_09670.
6. dCDP => dCTP. ATP + dCDP <=> ADP + dCTP (R02326, EC 2.7.4.6). Catalysed by nucleoside-diphosphate kinase: ATZ33_12665.
7. New starting compound: UDP => dUDP. dUDP + Thioredoxin disulfide + H2O <=> Thioredoxin + UDP (R02018, EC 1.17.4.1). Catalysed by ribonucleoside-diphosphate reductase alpha chain: ATZ33_09665; ribonucleoside-diphosphate reductase beta chain: ATZ33_09670.
8. dUDP => dUTP. ATP + dUDP <=> ADP + dUTP (R02331, EC 2.7.4.6). Catalysed by nucleoside-diphosphate kinase: ATZ33_12665.

[Adenine ribonucleotide degradation, AMP => Urate (module M00958, partly present)]
1. AMP => IMP. Reaction R00181. No gene is listed for this step.
2. IMP => Inosine. IMP + H2O <=> Inosine + Orthophosphate (R01126, EC 3.1.3.5). Catalysed by 5'-nucleotidase: ATZ33_11235, ATZ33_05630, ATZ33_11230; 5'-nucleotidase / UDP-sugar diphosphatase: ATZ33_11240.
3. From the substrate of step 1: AMP => Adenosine. AMP + H2O <=> Adenosine + Orthophosphate (R00183, EC 3.1.3.5). Catalysed by 5'-nucleotidase: ATZ33_11235, ATZ33_05630, ATZ33_11230; 5'-nucleotidase / UDP-sugar diphosphatase: ATZ33_11240.
4. Adenosine => Inosine. Adenosine + H2O <=> Inosine + Ammonia (R01560, EC 3.5.4.4). Catalysed by adenosine deaminase: ATZ33_11645.
5. Inosine <=> Hypoxanthine. Inosine + Orthophosphate <=> Hypoxanthine + alpha-D-Ribose 1-phosphate (R01863, EC 2.4.2.1). Catalysed by purine-nucleoside phosphorylase: ATZ33_11590; purine-nucleoside phosphorylase: ATZ33_11585.
6. Hypoxanthine => Xanthine. Reaction R01768 or R01769. No gene is listed for this step.
7. Xanthine => Urate. Reaction R02103 or R02107. No gene is listed for this step.

[Guanine ribonucleotide degradation, GMP => Urate (module M00959, partly present)]
1. GMP => Guanosine. GMP + H2O <=> Guanosine + Orthophosphate (R01227, EC 3.1.3.5). Catalysed by 5'-nucleotidase: ATZ33_11235, ATZ33_05630, ATZ33_11230; 5'-nucleotidase / UDP-sugar diphosphatase: ATZ33_11240.
2. Guanosine <=> Guanine. Guanosine + Orthophosphate <=> Guanine + alpha-D-Ribose 1-phosphate (R02147, EC 2.4.2.1). Catalysed by purine-nucleoside phosphorylase: ATZ33_11590; purine-nucleoside phosphorylase: ATZ33_11585.
3. Guanine => Xanthine. Guanine + H2O <=> Xanthine + Ammonia (R01676, EC 3.5.4.3). Catalysed by guanine deaminase: ATZ33_05365, ATZ33_15725, ATZ33_08140.
4. Xanthine => Urate. Reaction R02103 or R02107. No gene is listed for this step.

[Further reactions]
  (S)-Allantoin <=> Allantoate. (S)-Allantoin + H2O <=> Allantoate (R02425, EC 3.5.2.5). Catalysed by allantoinase: ATZ33_08425.
  D-Ribose 5-phosphate => 5-Phospho-alpha-D-ribose 1-diphosphate. ATP + D-Ribose 5-phosphate <=> AMP + 5-Phospho-alpha-D-ribose 1-diphosphate (R01049, EC 2.7.6.1). Catalysed by ribose-phosphate pyrophosphokinase: ATZ33_00250, ATZ33_13010.
  1-(5'-Phosphoribosyl)-5-amino-4-imidazolecarboxamide <=> 5-Amino-4-imidazolecarboxyamide. 1-(5'-Phosphoribosyl)-5-amino-4-imidazolecarboxamide + Diphosphate <=> 5-Amino-4-imidazolecarboxyamide + 5-Phospho-alpha-D-ribose 1-diphosphate (R04378, EC 2.4.2.7). Catalysed by adenine phosphoribosyltransferase: ATZ33_04625.
  Hypoxanthine => IMP. IMP + Diphosphate <=> Hypoxanthine + 5-Phospho-alpha-D-ribose 1-diphosphate (R01132, EC 2.4.2.8). Catalysed by hypoxanthine phosphoribosyltransferase: ATZ33_15900.
  Adenine <=> Deoxyadenosine. Deoxyadenosine + Orthophosphate <=> Adenine + 2-Deoxy-D-ribose 1-phosphate (R02557, EC 2.4.2.1). Catalysed by purine-nucleoside phosphorylase: ATZ33_11590; purine-nucleoside phosphorylase: ATZ33_11585.
  dAMP <=> dADP. ATP + dAMP <=> ADP + dADP (R01547, EC 2.7.4.3). Catalysed by adenylate kinase: ATZ33_11335.
  dAMP <=> Deoxyadenosine. dAMP + H2O <=> Deoxyadenosine + Orthophosphate (R02088, EC 3.1.3.5). Catalysed by 5'-nucleotidase: ATZ33_11235, ATZ33_05630, ATZ33_11230; 5'-nucleotidase / UDP-sugar diphosphatase: ATZ33_11240.
  Deoxyadenosine => Deoxyinosine. Deoxyadenosine + H2O <=> Deoxyinosine + Ammonia (R02556, EC 3.5.4.4). Catalysed by adenosine deaminase: ATZ33_11645.
  Deoxyinosine <=> Hypoxanthine. Deoxyinosine + Orthophosphate <=> Hypoxanthine + 2-Deoxy-D-ribose 1-phosphate (R02748, EC 2.4.2.1). Catalysed by purine-nucleoside phosphorylase: ATZ33_11590; purine-nucleoside phosphorylase: ATZ33_11585.
  AMP <=> Adenine. AMP + Diphosphate <=> Adenine + 5-Phospho-alpha-D-ribose 1-diphosphate (R00190, EC 2.4.2.7). Catalysed by adenine phosphoribosyltransferase: ATZ33_04625.
  Adenosine <=> Adenine. Adenosine + Orthophosphate <=> Adenine + alpha-D-Ribose 1-phosphate (R01561, EC 2.4.2.1). Catalysed by purine-nucleoside phosphorylase: ATZ33_11590; purine-nucleoside phosphorylase: ATZ33_11585.
  Xanthine => Xanthosine 5'-phosphate. Xanthosine 5'-phosphate + Diphosphate <=> Xanthine + 5-Phospho-alpha-D-ribose 1-diphosphate (R02142, EC 2.4.2.22, 2.4.2.8). Catalysed by hypoxanthine phosphoribosyltransferase: ATZ33_15900; xanthine phosphoribosyltransferase: ATZ33_05735.
  Xanthosine 5'-phosphate => Xanthosine. Xanthosine 5'-phosphate + H2O <=> Xanthosine + Orthophosphate (R02719, EC 3.1.3.5). Catalysed by 5'-nucleotidase: ATZ33_11235, ATZ33_05630, ATZ33_11230; 5'-nucleotidase / UDP-sugar diphosphatase: ATZ33_11240.
  Xanthosine <=> Xanthine. Xanthosine + Orthophosphate <=> Xanthine + alpha-D-Ribose 1-phosphate (R02297, EC 2.4.2.1). Catalysed by purine-nucleoside phosphorylase: ATZ33_11590; purine-nucleoside phosphorylase: ATZ33_11585.
  Allantoate => (S)-Ureidoglycine. Allantoate + H2O <=> (S)-Ureidoglycine + Ammonia + CO2 (R02423, EC 3.5.3.9). Catalysed by allantoate deiminase: ATZ33_08490.
  (S)-Ureidoglycine => (S)-Ureidoglycolate. (S)-Ureidoglycine + H2O <=> (S)-Ureidoglycolate + Ammonia (R05554, EC 3.5.3.26). Catalysed by (S)-ureidoglycine aminohydrolase: ATZ33_08485.
  (S)-Ureidoglycolate => Oxalureate. (S)-Ureidoglycolate + NAD+ <=> Oxalureate + NADH + H+ (R02935, EC 1.1.1.350). Catalysed by ureidoglycolate dehydrogenase (NAD+): ATZ33_08475, ATZ33_08480.
  Carbamoyl phosphate => HCO3- + Ammonia. ATP + Ammonia + HCO3- <=> ADP + Carbamoyl phosphate + H2O (R00150, EC 2.7.2.2). Catalysed by carbamate kinase: ATZ33_03195, ATZ33_08455, ATZ33_05910, ATZ33_07030, ATZ33_15730.
  (S)-Ureidoglycolate => Oxalureate. (S)-Ureidoglycolate + NADP+ <=> Oxalureate + NADPH + H+ (R02936, EC 1.1.1.154). Catalysed by ureidoglycolate dehydrogenase (NAD+): ATZ33_08475, ATZ33_08480.
  (S)-Ureidoglycine => Glycine + Oxalureate. (S)-Ureidoglycine + Glyoxylate <=> Glycine + Oxalureate (R10908, EC 2.6.1.112). Catalysed by (S)-ureidoglycine---glyoxylate transaminase: ATZ33_08445.
  ATP => ADP. ATP + H2O <=> ADP + Orthophosphate (R00086, EC 3.6.1.15). Catalysed by nucleoside-triphosphatase: ATZ33_07015.
  ATP => dATP. ATP + Formate <=> dATP + CO2 + H2O (R11634, EC 1.1.98.6). Catalysed by ribonucleoside-triphosphate reductase (formate): ATZ33_09105.
  GMP => IMP. IMP + Ammonia + NADP+ <=> GMP + NADPH + H+ (R01134, EC 1.7.1.7). Catalysed by GMP reductase: ATZ33_05375.
  Guanine => GMP. GMP + Diphosphate <=> Guanine + 5-Phospho-alpha-D-ribose 1-diphosphate (R01229, EC 2.4.2.22, 2.4.2.8). Catalysed by hypoxanthine phosphoribosyltransferase: ATZ33_15900; xanthine phosphoribosyltransferase: ATZ33_05735.
  dGTP => dGMP. dGTP + H2O <=> dGMP + Diphosphate (R01855, EC 3.6.1.-). Catalysed by XTP/dITP diphosphohydrolase: ATZ33_00585.
  dGMP <=> Deoxyguanosine. dGMP + H2O <=> Deoxyguanosine + Orthophosphate (R01968, EC 3.1.3.5). Catalysed by 5'-nucleotidase: ATZ33_11235, ATZ33_05630, ATZ33_11230; 5'-nucleotidase / UDP-sugar diphosphatase: ATZ33_11240.
  dGMP <=> dGDP. ATP + dGMP <=> ADP + dGDP (R02090, EC 2.7.4.8). Catalysed by guanylate kinase: ATZ33_07115, ATZ33_12830.
  N6-Succino-2-amino-2'-deoxyadenylate => dZMP. N6-Succino-2-amino-2'-deoxyadenylate <=> dZMP + Fumarate (R12851, EC 4.3.2.2). Catalysed by adenylosuccinate lyase: ATZ33_05715.
  dZMP => dZDP. dZMP + ATP <=> dZDP + ADP (R12852, EC 2.7.4.8). Catalysed by guanylate kinase: ATZ33_07115, ATZ33_12830.
  dZDP => dZTP. dZDP + ATP <=> dZTP + ADP (R12853, EC 2.7.4.6). Catalysed by nucleoside-diphosphate kinase: ATZ33_12665.
  Deoxyguanosine <=> Guanine. Deoxyguanosine + Orthophosphate <=> Guanine + 2-Deoxy-D-ribose 1-phosphate (R01969, EC 2.4.2.1). Catalysed by purine-nucleoside phosphorylase: ATZ33_11590; purine-nucleoside phosphorylase: ATZ33_11585.
  dGTP => Deoxyguanosine. dGTP + H2O <=> Deoxyguanosine + Triphosphate (R01856, EC 3.1.5.1). Catalysed by dGTPase: ATZ33_08570.
  GTP => Guanosine 3'-diphosphate 5'-triphosphate. ATP + GTP <=> AMP + Guanosine 3'-diphosphate 5'-triphosphate (R00429, EC 2.7.6.5). Catalysed by GTP diphosphokinase / guanosine-3',5'-bis(diphosphate) 3'-diphosphatase: ATZ33_00545; GTP pyrophosphokinase: ATZ33_07620.
  Guanosine 3',5'-bis(diphosphate) <=> GDP. Guanosine 3',5'-bis(diphosphate) + H2O <=> GDP + Diphosphate (R00336, EC 3.1.7.2). Catalysed by GTP diphosphokinase / guanosine-3',5'-bis(diphosphate) 3'-diphosphatase: ATZ33_00545.
  GTP => dGTP. GTP + Formate <=> dGTP + CO2 + H2O (R11633, EC 1.1.98.6). Catalysed by ribonucleoside-triphosphate reductase (formate): ATZ33_09105.
  IDP <=> ITP. ATP + IDP <=> ADP + ITP (R00722, EC 2.7.4.6). Catalysed by nucleoside-diphosphate kinase: ATZ33_12665.
  ITP => IMP. ITP + H2O <=> IMP + Diphosphate (R00720, EC 3.6.1.66). Catalysed by XTP/dITP diphosphohydrolase: ATZ33_00585.
  ADP-ribose => D-Ribose 5-phosphate. ADP-ribose + H2O <=> AMP + D-Ribose 5-phosphate (R01054, EC 3.6.1.13, 3.6.1.-). Catalysed by ADP-ribose diphosphatase: ATZ33_07805.
  alpha-D-Ribose 1-phosphate <=> D-Ribose 5-phosphate (R01057, EC 5.4.2.2, 5.4.2.7). Catalysed by phosphoglucomutase: ATZ33_05410; phosphopentomutase: ATZ33_11595, ATZ33_06515.
  XTP => Xanthosine 5'-phosphate. XTP + H2O <=> Xanthosine 5'-phosphate + Diphosphate (R02720, EC 3.6.1.66). Catalysed by XTP/dITP diphosphohydrolase: ATZ33_00585.
  dIDP <=> dITP. ATP + dIDP <=> ADP + dITP (R03530, EC 2.7.4.6). Catalysed by nucleoside-diphosphate kinase: ATZ33_12665.
  dITP => 2'-Deoxyinosine 5'-phosphate. dITP + H2O <=> 2'-Deoxyinosine 5'-phosphate + Diphosphate (R03531, EC 3.6.1.66). Catalysed by XTP/dITP diphosphohydrolase: ATZ33_00585.
  2',3'-Cyclic AMP => 3'-AMP. 2',3'-Cyclic AMP + H2O <=> 3'-AMP (R03537, EC 3.1.4.16). Catalysed by 2',3'-cyclic-nucleotide 2'-phosphodiesterase / 3'-nucleotidase: ATZ33_10790, ATZ33_10795; 2',3'-cyclic-nucleotide 2'-phosphodiesterase: ATZ33_14530.
  3'-AMP => Adenosine. 3'-AMP + H2O <=> Adenosine + Orthophosphate (R01562, EC 3.1.3.6). Catalysed by 2',3'-cyclic-nucleotide 2'-phosphodiesterase / 3'-nucleotidase: ATZ33_10790, ATZ33_10795.
  2',3'-Cyclic GMP => Guanosine 3'-phosphate. 2',3'-Cyclic GMP + H2O <=> Guanosine 3'-phosphate (R05135, EC 3.1.4.16). Catalysed by 2',3'-cyclic-nucleotide 2'-phosphodiesterase / 3'-nucleotidase: ATZ33_10790, ATZ33_10795; 2',3'-cyclic-nucleotide 2'-phosphodiesterase: ATZ33_14530.
  Guanosine 3'-phosphate => Guanosine. Guanosine 3'-phosphate + H2O <=> Guanosine + Orthophosphate (R02148, EC 3.1.3.6). Catalysed by 2',3'-cyclic-nucleotide 2'-phosphodiesterase / 3'-nucleotidase: ATZ33_10790, ATZ33_10795.

[Modules complete in this genome]
  De novo purine biosynthesis, PRPP + glutamine => IMP (M00048)
  Adenine ribonucleotide biosynthesis, IMP => ADP,ATP (M00049)
  Guanine ribonucleotide biosynthesis, IMP => GDP,GTP (M00050)
  Deoxyribonucleotide biosynthesis, ADP/GDP/CDP/UDP => dATP/dGTP/dCTP/dUTP (M00053)
  PRPP biosynthesis, ribose-5P => PRPP (M00005)
